Organism: Akanthomyces lecanii. Proteins placed by automatic annotation (unreviewed entries).

Member: UDP-N-acetylglucosamine--dolichyl-phosphate N-acetylglucosaminephosphotransferase (EC 2.7.8.15). Genes: LLEC1_04556 (A0A179IJF2)
  a di-trans,poly-cis-dolichyl phosphate + UDP-N-acetyl-alpha-D-glucosamine = an N-acetyl-alpha-D-glucosaminyl-diphospho-di-trans,poly-cis-dolichol + UMP [RHEA:13289]
Member: dolichyldiphosphatase (EC 3.6.1.43). Genes: LLEC1_06493 (A0A179IEJ2)
  a di-trans,poly-cis-dolichyl diphosphate + H2O = a di-trans,poly-cis-dolichyl phosphate + phosphate + H(+) [RHEA:14385]
Member: dolichyl-phosphate-mannose--protein mannosyltransferase (EC 2.4.1.109). Genes: LLEC1_05904 (A0A179I566)
  a di-trans,poly-cis-dolichyl beta-D-mannosyl phosphate + L-seryl-[protein] = 3-O-(alpha-D-mannosyl)-L-seryl-[protein] + a di-trans,poly-cis-dolichyl phosphate + H(+) [RHEA:17377]
  a di-trans,poly-cis-dolichyl beta-D-mannosyl phosphate + L-threonyl-[protein] = 3-O-(alpha-D-mannosyl)-L-threonyl-[protein] + a di-trans,poly-cis-dolichyl phosphate + H(+) [RHEA:53396]
Member: dolichyl-phosphate beta-D-mannosyltransferase (EC 2.4.1.83). Genes: LLEC1_01505 (A0A179IGU3)
  a di-trans,poly-cis-dolichyl phosphate + GDP-alpha-D-mannose = a di-trans,poly-cis-dolichyl beta-D-mannosyl phosphate + GDP [RHEA:21184]
Member: dolichyl-diphosphooligosaccharide--protein glycotransferase (EC 2.4.99.18). Genes: LLEC1_05194 (A0A179ILF5)
  a di-trans,poly-cis-dolichyl diphosphooligosaccharide + L-asparaginyl-[protein] = N(4)-(oligosaccharide-(1->4)-N-acetyl-beta-D-glucosaminyl-(1->4)-N-acetyl-beta-D-glucosaminyl)-L-asparaginyl-[protein] + a di-trans,poly-cis-dolichyl diphosphate + H(+) [RHEA:22980]
Member: GDP-Man:Man3GlcNAc2-PP-dolichol alpha-1,2-mannosyltransferase (EC 2.4.1.131). Genes: LLEC1_06915 (A0A179IET5)
  an alpha-D-Man-(1->3)-[alpha-D-Man-(1->6)]-beta-D-Man-(1->4)-beta-D-GlcNAc-(1->4)-alpha-D-GlcNAc-diphospho-di-trans,poly-cis-dolichol + 2 GDP-alpha-D-mannose = an alpha-D-Man-(1->2)-alpha-D-Man-(1->2)-alpha-D-Man-(1->3)-[alpha-D-Man-(1->6)]-beta-D-Man-(1->4)-beta-D-GlcNAc-(1->4)-alpha-D-GlcNAc-diphospho-di-trans,poly-cis-dolichol + 2 GDP + 2 H(+) [RHEA:29523]
Member: dolichyl-P-Glc:Glc2Man9GlcNAc2-PP-dolichol alpha-1,2-glucosyltransferase (EC 2.4.1.256). Genes: LLEC1_08038 (A0A179I7D9)
  an alpha-D-Glc-(1->3)-alpha-D-Glc-(1->3)-alpha-D-Man-(1->2)-alpha-D-Man-(1->2)-alpha-D-Man-(1->3)-[alpha-D-Man-(1->2)-alpha-D-Man-(1->3)-[alpha-D-Man-(1->2)-alpha-D-Man-(1->6)]-alpha-D-Man-(1->6)]-beta-D-Man-(1->4)-beta-D-GlcNAc-(1->4)-alpha-D-GlcNAc-diphospho-di-trans,poly-cis-dolichol + a di-trans,poly-cis-dolichyl beta-D-glucosyl phosphate = a alpha-D-Glc-(1->2)-alpha-D-Glc-(1->3)-alpha-D-Glc-(1->3)-alpha-D-Man-(1->2)-alpha-D-Man-(1->2)-alpha-D-Man-(1->3)-[alpha-D-Man-(1->2)-alpha-D-Man-(1->3)-[alpha-D-Man-(1->2)-alpha-D-Man-(1->6)]-alpha-D-Man-(1->6)]-beta-D-Man-(1->4)-beta-D-GlcNAc-(1->4)-alpha-D-GlcNAc-diphospho-di-trans,poly-cis-dolichol + a di-trans,poly-cis-dolichyl phosphate + H(+) [RHEA:29543]
Member: dolichyl-P-Glc:Glc1Man9GlcNAc2-PP-dolichol alpha-1,3-glucosyltransferase (EC 2.4.1.265). Genes: LLEC1_07249 (A0A179IIR3)
  an alpha-D-Glc-(1->3)-alpha-D-Man-(1->2)-alpha-D-Man-(1->2)-alpha-D-Man-(1->3)-[alpha-D-Man-(1->2)-alpha-D-Man-(1->3)-[alpha-D-Man-(1->2)-alpha-D-Man-(1->6)]-alpha-D-Man-(1->6)]-beta-D-Man-(1->4)-beta-D-GlcNAc-(1->4)-alpha-D-GlcNAc-diphospho-di-trans,poly-cis-dolichol + a di-trans,poly-cis-dolichyl beta-D-glucosyl phosphate = an alpha-D-Glc-(1->3)-alpha-D-Glc-(1->3)-alpha-D-Man-(1->2)-alpha-D-Man-(1->2)-alpha-D-Man-(1->3)-[alpha-D-Man-(1->2)-alpha-D-Man-(1->3)-[alpha-D-Man-(1->2)-alpha-D-Man-(1->6)]-alpha-D-Man-(1->6)]-beta-D-Man-(1->4)-beta-D-GlcNAc-(1->4)-alpha-D-GlcNAc-diphospho-di-trans,poly-cis-dolichol + a di-trans,poly-cis-dolichyl phosphate + H(+) [RHEA:31307]
Member: ditrans,polycis-polyprenyl diphosphate synthase [(2E,6E)-farnesyl diphosphate specific] (EC 2.5.1.87). Genes: LLEC1_07103 (A0A179I2N5)
  n isopentenyl diphosphate + (2E,6E)-farnesyl diphosphate = a di-trans,poly-cis-polyprenyl diphosphate + n diphosphate [RHEA:53008]
Member: dolichyl-phosphate-mannose--protein mannosyltransferase (EC 2.4.1.109). Genes: LLEC1_03545 (A0A179I8A4), LLEC1_02325 (A0A179IH81)
  a di-trans,poly-cis-dolichyl beta-D-mannosyl phosphate + L-threonyl-[protein] = 3-O-(alpha-D-mannosyl)-L-threonyl-[protein] + a di-trans,poly-cis-dolichyl phosphate + H(+) [RHEA:53396]
  a di-trans,poly-cis-dolichyl beta-D-mannosyl phosphate + L-seryl-[protein] = 3-O-(alpha-D-mannosyl)-L-seryl-[protein] + a di-trans,poly-cis-dolichyl phosphate + H(+) [RHEA:17377]
Member: mannosyl-oligosaccharide 1,2-alpha-mannosidase (EC 3.2.1.113). Genes: LLEC1_01482 (A0A179I7W6), LLEC1_06829 (A0A179IVG5)
  N(4)-(alpha-D-Man-(1->2)-alpha-D-Man-(1->2)-alpha-D-Man-(1->3)-[alpha-D-Man-(1->2)-alpha-D-Man-(1->3)-[alpha-D-Man-(1->2)-alpha-D-Man-(1->6)]-alpha-D-Man-(1->6)]-beta-D-Man-(1->4)-beta-D-GlcNAc-(1->4)-beta-D-GlcNAc)-L-asparaginyl-[protein] (N-glucan mannose isomer 9A1,2,3B1,2,3) + 4 H2O = N(4)-(alpha-D-Man-(1->3)-[alpha-D-Man-(1->3)-[alpha-D-Man-(1->6)]-alpha-D-Man-(1->6)]-beta-D-Man-(1->4)-beta-D-GlcNAc-(1->4)-beta-D-GlcNAc)-L-asparaginyl-[protein] (N-glucan mannose isomer 5A1,2) + 4 beta-D-mannose [RHEA:56008]
  N(4)-(alpha-D-Man-(1->2)-alpha-D-Man-(1->2)-alpha-D-Man-(1->3)-[alpha-D-Man-(1->3)-[alpha-D-Man-(1->2)-alpha-D-Man-(1->6)]-alpha-D-Man-(1->6)]-beta-D-Man-(1->4)-beta-D-GlcNAc-(1->4)-beta-D-GlcNAc)-L-asparaginyl-[protein] (N-glucan mannose isomer 8A1,2,3B1,3) + 3 H2O = N(4)-(alpha-D-Man-(1->3)-[alpha-D-Man-(1->3)-[alpha-D-Man-(1->6)]-alpha-D-Man-(1->6)]-beta-D-Man-(1->4)-beta-D-GlcNAc-(1->4)-beta-D-GlcNAc)-L-asparaginyl-[protein] (N-glucan mannose isomer 5A1,2) + 3 beta-D-mannose [RHEA:56028]
Member: polyprenal reductase (EC 1.3.1.94). Genes: LLEC1_01527 (A0A179I8U7)
  a di-trans,poly-cis-dolichal + NADP(+) = a di-trans,poly-cis-polyprenal + NADPH + H(+) [RHEA:80727]
Other members. Genes: LLEC1_01399 (A0A179I0V2), LLEC1_06437 (A0A179I2B1), LLEC1_00568 (A0A179I415), LLEC1_02366 (A0A179I9Y5), LLEC1_08016 (A0A179IDT4), LLEC1_07745 (A0A179IEC9), LLEC1_06580 (A0A179IED3), LLEC1_07452 (A0A179IER6), LLEC1_04222 (A0A179IG26), LLEC1_07234 (A0A179II04), LLEC1_07872 (A0A179II35), LLEC1_04221 (A0A179IJB0), LLEC1_03389 (A0A179IJJ5), LLEC1_04958 (A0A179IML1), LLEC1_02431 (A0A179IUP0)

Pathway: protein glycosylation (protein modification) in Akanthomyces lecanii.
